stachyose biosynthesis

Organism: Brassica oleracea var. oleracea
Source: Boleracea_oleraceaCyc enzyme list, placed on PMN pathways by enzyme name (computationally predicted pathway/genome database)

Steps:
1. UDP-α-D-galactose + myo-inositol => H+ + galactinol + UDP (EC 2.4.1.123; 2.4.1.123-RXN)
   no enzyme is linked to this step in the database
2. galactinol + sucrose => myo-inositol + raffinose (EC 2.4.1.82; 2.4.1.82-RXN)
   enzyme: raffinose synthase, encoded by Bo3g185500, Bo4g140140, Bo9g004430, Bo8g091940, Bo6g072970, Bo2g020750, Bo9g152070, Bo4g111080
3. galactinol + raffinose => myo-inositol + stachyose (EC 2.4.1.67; 2.4.1.67-RXN)
   no enzyme is linked to this step in the database

Genes (8): Bo3g185500, Bo4g140140, Bo9g004430, Bo8g091940, Bo6g072970, Bo2g020750, Bo9g152070, Bo4g111080

Identifier: PWY-5337
Synonyms: raffinose biosynthesis
Pathway class: Oligosaccharide Biosynthesis
Evidence in the reference record: experimental
References: PMID 10334866, 11115877, 11846875, 15474032

Summary (from the reference record of this pathway):
General Information: Stachyose and raffinose are two members of the so-called 'raffinose series' of sucrosyl oligosaccharides (also known as raffinose family oligosaccharides, RFOs). Sucrosyl oligosaccharides represent a large portion of primary oligosaccharides in plants (defined as oligosaccharides synthesized by the action of a glycosyl transferase that mediates the transfer of a glycopyranosyl residue to either the glucopyranosyl or fructofuranosyl moiety of sucrose. They are differentiated from secondary oligosaccharides which are generated by the hydrolysis of higher oligosaccharides, polysaccharides or heterosides. For review, see ). Members of the raffinose series occur at least in traces in each plant family; it is one of the most widespread sucrosyl oligosaccharide series in flowering plants and might even be ubiquitous (see for review). This series comprises raffinose, stachyose, verbascose,ajugose (see also ajugose biosynthesis I (galactinol-dependent)) as well as several other compounds with a higher degree of polymerization (DP; the highest is a nonasaccharide; none of these higher-DP oligosaccharides in the series have not yet been named). The sugars of this series consist of α1,6-linked chains of D-galactose attached to the 6-glucosyl position of sucrose. They are synthesized in leaves, roots and tubers. Raffinose is usually found in all parts of the plants including seeds, unless another sucrosyl oligosaccharide series prevails. Stachyose is often the main oligosaccharide in storage organs although variations occur between species. Functionally, these soluble carbohydrates are used for carbon transport and storage by the plant, although they have also been reported as possibly acting as protective agents during maturation of drying seeds and during cold stress [PMID 12223781, 11115899]. Sugars of this series have long been considered as undesirable non-digestible factors that promote flatulence. Recently, however, it has been suggested that they might have beneficial effects on the gut microflora. Moreover, they have been suggested for non-food applications (organ preservation) [PMID 11308150]. Enzymes of the pathway: The first step of the biosynthesis starts with the formation of the unusual galactosyl donor galactinol. The enzyme allowing the formation of this compound is galactinol synthase, which catalyzes the transfer of a galactosyl residue from UDP-galactose onto myo-inositol [UDP-galactose:myo-inositol (1-α-D) galactosyltransferase]. Several enzymes with this activity have been characterized and purified. The only known function of galactinol is in the biosynthesis of RFOs; it has therefore been postulated that galactinol synthase might be the committed and regulatory step for the synthesis of these compounds. The following step consists in the transfer of galactosyl units from galactinol to sucrose to form raffinose, the first RFO of the series. The enzyme catalyzing this reaction is known as raffinose synthase (galactinol:sucrose 6-galactosyltransferase). Stachyose is formed by the additional incorporation of a galactosyl unit to raffinose by a stachyose synthase (galactinol:raffinose 6-galactosyltransferase).
